UDP-N-acetyl-alpha-D-glucosamine biosynthesis in Candidatus Synechococcus spongiarum

Class: Nucleotide-sugar biosynthesis. Proteins placed by automatic annotation (unreviewed entries).

Sub-pathway: UDP-N-acetyl-alpha-D-glucosamine from N-acetyl-alpha-D-glucosamine 1-phosphate
Step 1 of 1: UDP-N-acetylglucosamine diphosphorylase (EC 2.7.7.23); glucosamine-1-phosphate N-acetyltransferase (EC 2.3.1.157). Genes: glmU (FLM9_126, A0A171DEG7)
  N-acetyl-alpha-D-glucosamine 1-phosphate + UTP + H(+) = UDP-N-acetyl-alpha-D-glucosamine + diphosphate [RHEA:13509]
  alpha-D-glucosamine 1-phosphate + acetyl-CoA = N-acetyl-alpha-D-glucosamine 1-phosphate + CoA + H(+) [RHEA:13725]
